Protoheme biosynthesis in Oryctolagus cuniculus

Class: Porphyrin-containing compound metabolism. Proteins placed by automatic annotation (unreviewed entries).

Sub-pathway: protoheme from protoporphyrin-IX
Step 1 of 1: protoporphyrin ferrochelatase (EC 4.98.1.1). Genes: FECH (G1SIV3)
  heme b + 2 H(+) = protoporphyrin IX + Fe(2+) [RHEA:22584]
